A KEGG organism pathway
Organism: Psychrobacter sp. DAB_AL43B (Prokaryotes > Bacteria > other Gammaproteobacteria > Psychrobacter)
The steps and any description are KEGG's general ones. This genome's genes are matched to them by orthology.

## Reactions
UDP-glucose => UDP-glucuronate. UDP-glucose + H2O + 2 NAD+ <=> UDP-glucuronate + 2 NADH + 2 H+ (R00286, EC 1.1.1.22). Catalysed by UDPglucose 6-dehydrogenase: ugd (DABAL43B_0130).
D-Glucuronolactone <=> D-Glucarate. D-Glucuronolactone + NAD+ + 2 H2O <=> D-Glucarate + NADH + H+ (R02957, EC 1.2.1.3). Catalysed by aldehyde dehydrogenase (NAD+): pchA (DABAL43B_1207).
2,5-Dioxopentanoate <=> 2-Oxoglutarate. 2,5-Dioxopentanoate + NADP+ + H2O <=> 2-Oxoglutarate + NADPH + H+ (R00264, EC 1.2.1.3). Catalysed by aldehyde dehydrogenase (NAD+): pchA.

## Compounds on the reference map, across all species
Pyruvate; 2-Oxoglutarate; UDP-glucose; Ascorbate; GDP-mannose; myo-Inositol; UDP-glucuronate; D-Glucuronate; D-Arabinose; D-Xylulose 5-phosphate; L-Arabinose; D-Galacturonate; 2,5-Dioxopentanoate; L-Arabinonate; D-Tagaturonate; UDP-D-galacturonate; 3-Dehydro-L-gulonate; D-Arabinono-1,4-lactone; 5-Dehydro-4-deoxy-D-glucarate; 2-Dehydro-3-deoxy-L-arabinonate; L-Gulonate; D-Glucarate; D-Arabinonate; D-Galactarate; L-Gulono-1,4-lactone; Monodehydroascorbate; L-Ribulose 5-phosphate; L-Arabinono-1,4-lactone; L-Galactono-1,4-lactone; 2-Hydroxy-3-oxopropanoate; Threonate; L-Galactose; GDP-L-galactose; D-Glucuronolactone; beta-D-Glucuronoside; 3-Dehydro-L-threonate; L-xylo-Hexulonolactone; L-Xylulose 5-phosphate; 2-Dehydro-3-deoxy-D-xylonate; 2-Dehydro-3-deoxy-D-glucarate; 1-Phospho-alpha-D-galacturonate; (4R,5S)-4,5,6-Trihydroxy-2,3-dioxohexanoate; D-Glucuronate 1-phosphate; L-Xylonate; L-Lyxonate; Dehydroascorbate; Dehydro-D-arabinono-1,4-lactone; 3-Dehydro-L-gulonate 6-phosphate; L-Gulose; L-Gulose 1-phosphate; GDP-L-gulose; beta-L-Galactose 1-phosphate; L-Galactonate; L-Ascorbate 6-phosphate; D-Galactaro-1,5-lactone; D-Galactaro-1,4-lactone; L-Galactono-1,5-lactone

The pathway described above: Ascorbate and aldarate metabolism - Psychrobacter sp. DAB_AL43B
KEGG pathway psyc00053
Class: Metabolism > Carbohydrate metabolism

## Related pathways
Citrate cycle (TCA cycle); Pentose and glucuronate interconversions; Fructose and mannose metabolism; Amino sugar and nucleotide sugar metabolism; Glyoxylate and dicarboxylate metabolism
